Pathway: familial lipoprotein lipase deficiency pathway
Species: Heterocephalus glaber
Database: Rat Genome Database Pathway Ontology annotations
Description: An inherited condition resulting from alteration in lipid metabolism due to defects in lipase or apolipoprotein functions.
Identifier: PW:0002557
Synonyms: familial chylomiconemia syndrome pathway; familial hyperlipoproteinemia type I pathway; familial LPL deficiency pathway; Fredrickson type I hyperlipoproteinemia pathway; Fredrickson type I lipemia pathway; hypercholesterinemic xanthomatosis pathway
Parent terms: is a inborn error of lipid metabolism pathway
Evidence codes: ISO sequence orthology

Genes annotated directly: ISO from SMPDB (11):
Lipc, Glyctk, Agpat1, Plpp1, Gpd2, Plpp2, Gk, Lpl, Gpd1, Dgka, Gpam
